# Terpenoid backbone biosynthesis - Pseudomonas wadenswilerensis B21-022
KEGG pathway pwd00900
Organism: Pseudomonas wadenswilerensis B21-022
Projected from a reference pathway through KEGG orthologs, so not all of it need apply to this organism.
Only part of this genome's gene assignments is listed here.
Class: Metabolism > Metabolism of terpenoids and polyketides

C10-C20 isoprenoid biosynthesis, bacteria (module M00364, partly present)
Step 1: Dimethylallyl diphosphate + Isopentenyl diphosphate => Geranyl diphosphate. Dimethylallyl diphosphate + Isopentenyl diphosphate <=> Diphosphate + Geranyl diphosphate (R01658, EC 2.5.1.1). Catalysed by geranylgeranyl diphosphate synthase, type II: ispA (LOY45_23580).
Step 2: Geranyl diphosphate + Isopentenyl diphosphate => trans,trans-Farnesyl diphosphate. Geranyl diphosphate + Isopentenyl diphosphate <=> Diphosphate + trans,trans-Farnesyl diphosphate (R02003, EC 2.5.1.10). Catalysed by geranylgeranyl diphosphate synthase, type II: ispA.
Step 3: trans,trans-Farnesyl diphosphate + Isopentenyl diphosphate => Geranylgeranyl diphosphate. trans,trans-Farnesyl diphosphate + Isopentenyl diphosphate <=> Diphosphate + Geranylgeranyl diphosphate (R02061, EC 2.5.1.29). Catalysed by geranylgeranyl diphosphate synthase, type II: ispA.

Further reactions
* (S)-3-Hydroxy-3-methylglutaryl-CoA <=> (R)-Mevalonate. (R)-Mevalonate + CoA + 2 NAD+ <=> (S)-3-Hydroxy-3-methylglutaryl-CoA + 2 NADH + 2 H+ (R02081, EC 1.1.1.88). Catalysed by hydroxymethylglutaryl-CoA reductase: LOY45_13035.
* trans-Anhydromevalonate 5-phosphate => Isopentenyl phosphate. trans-Anhydromevalonate 5-phosphate <=> Isopentenyl phosphate + CO2 (R12895, EC 4.1.1.126). Catalysed by flavin prenyltransferase: ubiX (LOY45_23410).
